Organism: Solanum lycopersicum
Source: MapMan bin assignment (MapMan store resource 539)

Component RFC1 (1):
LOC101249468

Component RFC2 (1):
- LOC101267918 (replication factor C subunit 2)

Component RFC3 (2):
Solyc01g020220, LOC101253010

Component RFC4 (1):
- LOC101268826 (replication factor C subunit 2)

Component RFC5 (1):
LOC101264020

MapMan bin: Cell division > DNA replication > elongation > DNA-tracking platform > PCNA sliding clamp loader complex
Identifier: 13.1.3.4.2
Parent bin: Cell division > DNA replication > elongation > DNA-tracking platform
Child terms with annotated genes: Cell division > DNA replication > elongation > DNA-tracking platform > PCNA sliding clamp loader complex > component RFC1 (1); Cell division > DNA replication > elongation > DNA-tracking platform > PCNA sliding clamp loader complex > component RFC2 (1); Cell division > DNA replication > elongation > DNA-tracking platform > PCNA sliding clamp loader complex > component RFC3 (2); Cell division > DNA replication > elongation > DNA-tracking platform > PCNA sliding clamp loader complex > component RFC4 (1); Cell division > DNA replication > elongation > DNA-tracking platform > PCNA sliding clamp loader complex > component RFC5 (1)
